Pathway: Pyrimidine metabolism - Tolumonas auensis
KEGG pathway tau00240
Organism: Tolumonas auensis (Prokaryotes > Bacteria > other Gammaproteobacteria > Tolumonas)
Genes are placed on KEGG's reference pathway by orthology. The organism may not use every step.
Class: Metabolism > Nucleotide metabolism

De novo pyrimidine biosynthesis, glutamine (+ PRPP) => UMP (module M00051, complete in this genome):
Step 1: L-Glutamine => Carbamoyl phosphate. 2 ATP + L-Glutamine + HCO3- + H2O <=> 2 ADP + Orthophosphate + L-Glutamate + Carbamoyl phosphate (R00575, EC 6.3.5.5). Catalysed by carbamoyl-phosphate synthase large subunit: Tola_1027; carbamoyl-phosphate synthase small subunit: Tola_1026.
Step 2: Carbamoyl phosphate => N-Carbamoyl-L-aspartate. Carbamoyl phosphate + L-Aspartate <=> Orthophosphate + N-Carbamoyl-L-aspartate (R01397, EC 2.1.3.2). Catalysed by aspartate carbamoyltransferase catalytic subunit: Tola_2803; aspartate carbamoyltransferase regulatory subunit: Tola_2804.
Step 3: N-Carbamoyl-L-aspartate <=> (S)-Dihydroorotate. (S)-Dihydroorotate + H2O <=> N-Carbamoyl-L-aspartate (R01993, EC 3.5.2.3). Catalysed by dihydroorotase: Tola_0759.
Step 4: (S)-Dihydroorotate <=> Orotate. (S)-Dihydroorotate + Quinone <=> Orotate + Hydroquinone (R01868, EC 1.3.5.2). Catalysed by dihydroorotate dehydrogenase: Tola_1545.
Step 5: Orotate + 5-Phospho-alpha-D-ribose 1-diphosphate <=> Orotidine 5'-phosphate. Orotidine 5'-phosphate + Diphosphate <=> Orotate + 5-Phospho-alpha-D-ribose 1-diphosphate (R01870, EC 2.4.2.10). Catalysed by orotate phosphoribosyltransferase: Tola_0186.
Step 6: Orotidine 5'-phosphate => UMP. Orotidine 5'-phosphate <=> UMP + CO2 (R00965, EC 4.1.1.23). Catalysed by orotidine-5'-phosphate decarboxylase: Tola_1553.

Pyrimidine deoxyribonucleotide biosynthesis, UDP => dTTP (module M00938, complete in this genome):
Step 1: UDP => dUDP. dUDP + Thioredoxin disulfide + H2O <=> Thioredoxin + UDP (R02018, EC 1.17.4.1). Catalysed by ribonucleoside-diphosphate reductase alpha chain: Tola_1429; ribonucleoside-diphosphate reductase beta chain: Tola_1428.
Step 2: dUDP <=> dUTP. ATP + dUDP <=> ADP + dUTP (R02331, EC 2.7.4.6). Catalysed by nucleoside-diphosphate kinase: Tola_2012.
Step 3: dUTP => dUMP. dUTP + H2O <=> dUMP + Diphosphate (R02100, EC 3.6.1.23). Catalysed by dUTP diphosphatase: Tola_0185.
Step 4: dUMP => dTMP. dUMP + 5,10-Methylenetetrahydrofolate <=> Dihydrofolate + dTMP (R02101, EC 2.1.1.45). Catalysed by thymidylate synthase: Tola_2961.
Step 5: dTMP => dTDP. ATP + dTMP <=> ADP + dTDP (R02094, EC 2.7.4.9). Catalysed by dTMP kinase: Tola_2187.
Step 6: dTDP <=> dTTP. ATP + dTDP <=> ADP + dTTP (R02093, EC 2.7.4.6). Catalysed by nucleoside-diphosphate kinase: Tola_2012.

Pyrimidine ribonucleotide biosynthesis, UMP => UDP/UTP,CDP/CTP (module M00052, complete in this genome):
Step 1: UMP <=> UDP. ATP + UMP <=> ADP + UDP (R00158, EC 2.7.4.22). Catalysed by uridylate kinase: Tola_2109.
Step 2: UDP <=> UTP. ATP + UDP <=> ADP + UTP (R00156, EC 2.7.4.6). Catalysed by nucleoside-diphosphate kinase: Tola_2012.
Step 3: UTP => CTP. ATP + UTP + Ammonia <=> ADP + Orthophosphate + CTP (R00571, EC 6.3.4.2). Catalysed by CTP synthase: Tola_2743. Alternatively: ATP + UTP + L-Glutamine + H2O <=> ADP + Orthophosphate + CTP + L-Glutamate (R00573, EC 6.3.4.2). Catalysed by CTP synthase: Tola_2743.
Step 4: CTP <=> CDP. ATP + CDP <=> ADP + CTP (R00570, EC 2.7.4.6). Catalysed by nucleoside-diphosphate kinase: Tola_2012.

Deoxyribonucleotide biosynthesis, ADP/GDP/CDP/UDP => dATP/dGTP/dCTP/dUTP (module M00053, complete in this genome):
Step 1: ADP => dADP. dADP + Thioredoxin disulfide + H2O <=> Thioredoxin + ADP (R02017, EC 1.17.4.1). Catalysed by ribonucleoside-diphosphate reductase alpha chain: Tola_1429; ribonucleoside-diphosphate reductase beta chain: Tola_1428.
Step 2: dADP => dATP. ATP + dADP <=> ADP + dATP (R01137, EC 2.7.4.6). Catalysed by nucleoside-diphosphate kinase: Tola_2012.
Step 3: New starting compound: GDP => dGDP. dGDP + Thioredoxin disulfide + H2O <=> GDP + Thioredoxin (R02019, EC 1.17.4.1). Catalysed by ribonucleoside-diphosphate reductase alpha chain: Tola_1429; ribonucleoside-diphosphate reductase beta chain: Tola_1428.
Step 4: dGDP => dGTP. ATP + dGDP <=> ADP + dGTP (R01857, EC 2.7.4.6). Catalysed by nucleoside-diphosphate kinase: Tola_2012.
Step 5: New starting compound: CDP => dCDP. dCDP + Thioredoxin disulfide + H2O <=> Thioredoxin + CDP (R02024, EC 1.17.4.1). Catalysed by ribonucleoside-diphosphate reductase alpha chain: Tola_1429; ribonucleoside-diphosphate reductase beta chain: Tola_1428.
Step 6: dCDP <=> dCTP. ATP + dCDP <=> ADP + dCTP (R02326, EC 2.7.4.6). Catalysed by nucleoside-diphosphate kinase: Tola_2012.
Step 7: New starting compound: UDP => dUDP. Reaction R02018 (Tola_1429, Tola_1428), as in step 1 of module M00938.
Step 8: dUDP <=> dUTP. Reaction R02331 (Tola_2012), as in step 2 of module M00938.

Further reactions:
  Uracil => UMP. UMP + Diphosphate <=> Uracil + 5-Phospho-alpha-D-ribose 1-diphosphate (R00966, EC 2.4.2.9). Catalysed by uracil phosphoribosyltransferase: Tola_0917.
  UMP => Uridine. UMP + H2O <=> Uridine + Orthophosphate (R00963, EC 3.1.3.5, 3.1.3.-). Catalysed by 5'-nucleotidase: Tola_0807; 5'/3'-nucleotidase: Tola_2737; pyrimidine 5'-nucleotidase: Tola_1065.
  Uridine => UMP. ATP + Uridine <=> ADP + UMP (R00964, EC 2.7.1.48). Catalysed by uridine kinase: Tola_1529.
  UMP => Uracil. UMP + H2O <=> Uracil + D-Ribose 5-phosphate (R12955, EC 3.2.2.10). Catalysed by pyrimidine/purine-5'-nucleotide nucleosidase: Tola_0491.
  Uridine => UMP. UTP + Uridine <=> UDP + UMP (R00967). Catalysed by uridine kinase: Tola_1529.
  Uridine => UMP. GTP + Uridine <=> GDP + UMP (R00968, EC 2.7.1.48). Catalysed by uridine kinase: Tola_1529.
  Uridine => UMP. ITP + Uridine <=> IDP + UMP (R00970). Catalysed by uridine kinase: Tola_1529.
  Uridine <=> Uracil. Uridine + Orthophosphate <=> Uracil + alpha-D-Ribose 1-phosphate (R01876, EC 2.4.2.2). Catalysed by purine/pyrimidine-nucleoside phosphorylase: Tola_0192.
  Uridine => UMP. dGTP + Uridine <=> dGDP + UMP (R01880). Catalysed by uridine kinase: Tola_1529.
  Uridine => UMP. dTTP + Uridine <=> dTDP + UMP (R02097). Catalysed by uridine kinase: Tola_1529.
  Uridine => UMP. dCTP + Uridine <=> dCDP + UMP (R02327). Catalysed by uridine kinase: Tola_1529.
  Uridine => UMP. dUTP + Uridine <=> dUDP + UMP (R02332). Catalysed by uridine kinase: Tola_1529.
  dUMP => dUDP. ATP + dUMP <=> ADP + dUDP (R02098, EC 2.7.4.9). Catalysed by dTMP kinase: Tola_2187.
  dUMP => Deoxyuridine. dUMP + H2O <=> Deoxyuridine + Orthophosphate (R02102, EC 3.1.3.5, 3.1.3.89, 3.1.3.-). Catalysed by 5'-nucleotidase: Tola_0807; 5'/3'-nucleotidase: Tola_2737; 5'-deoxynucleotidase: Tola_2690; pyrimidine 5'-nucleotidase: Tola_1065.
  dTMP => Thymidine. dTMP + H2O <=> Thymidine + Orthophosphate (R01569, EC 3.1.3.5, 3.1.3.89, 3.1.3.-). Catalysed by 5'-nucleotidase: Tola_0807; 5'/3'-nucleotidase: Tola_2737; 5'-deoxynucleotidase: Tola_2690; pyrimidine 5'-nucleotidase: Tola_1065.
  dTMP => Thymine. dTMP + H2O <=> Thymine + 2-Deoxy-D-ribose 1-phosphate (R12956, EC 3.2.2.10). Catalysed by pyrimidine/purine-5'-nucleotide nucleosidase: Tola_0491.
  Thymidine <=> Thymine + 2-Deoxy-D-ribose 1-phosphate. Thymidine + Orthophosphate <=> Thymine + 2-Deoxy-D-ribose 1-phosphate (R01570, EC 2.4.2.2). Catalysed by purine/pyrimidine-nucleoside phosphorylase: Tola_0192.
  dTTP => dTMP. dTTP + H2O <=> dTMP + Diphosphate (R11323, EC 3.6.1.9, 3.6.1.-). Catalysed by nucleoside triphosphate diphosphatase: Tola_2744; nucleoside triphosphate pyrophosphatase: Tola_0256.
  UTP => UMP. UTP + H2O <=> UMP + Diphosphate (R00662, EC 3.6.1.9, 3.6.1.-). Catalysed by nucleoside triphosphate diphosphatase: Tola_2744; nucleoside triphosphate pyrophosphatase: Tola_0256; UTP pyrophosphatase: Tola_1452.
  UTP => dUTP. UTP + Formate <=> dUTP + CO2 + H2O (R11635, EC 1.1.98.6). Catalysed by ribonucleoside-triphosphate reductase (formate): Tola_0418.
  CTP => CMP. CTP + H2O <=> CMP + Diphosphate (R00515, EC 3.6.1.9, 3.6.1.-). Catalysed by nucleoside triphosphate diphosphatase: Tola_2744; nucleoside triphosphate pyrophosphatase: Tola_0256.
  CMP => Cytosine. CMP + H2O <=> Cytosine + D-Ribose 5-phosphate (R00510, EC 3.2.2.10). Catalysed by pyrimidine/purine-5'-nucleotide nucleosidase: Tola_0491.
  Cytosine <=> Cytidine. Cytidine + Orthophosphate <=> Cytosine + alpha-D-Ribose 1-phosphate (R02296, EC 2.4.2.2). Catalysed by purine/pyrimidine-nucleoside phosphorylase: Tola_0192.
  Cytidine => CMP. ATP + Cytidine <=> ADP + CMP (R00513, EC 2.7.1.48). Catalysed by uridine kinase: Tola_1529.
  CMP => Cytidine. CMP + H2O <=> Cytidine + Orthophosphate (R00511, EC 3.1.3.5, 3.1.3.-). Catalysed by 5'-nucleotidase: Tola_0807; 5'/3'-nucleotidase: Tola_2737; pyrimidine 5'-nucleotidase: Tola_1065.
  Cytidine => CMP. UTP + Cytidine <=> UDP + CMP (R00516). Catalysed by uridine kinase: Tola_1529.
  CMP <=> CDP. ATP + CMP <=> ADP + CDP (R00512, EC 2.7.4.25). Catalysed by CMP/dCMP kinase: Tola_1558.
  dCMP => Deoxycytidine. dCMP + H2O <=> Deoxycytidine + Orthophosphate (R01664, EC 3.1.3.5, 3.1.3.89, 3.1.3.-). Catalysed by 5'-nucleotidase: Tola_0807; 5'/3'-nucleotidase: Tola_2737; 5'-deoxynucleotidase: Tola_2690; pyrimidine 5'-nucleotidase: Tola_1065.
  dCMP <=> dCDP. ATP + dCMP <=> ADP + dCDP (R01665, EC 2.7.4.25). Catalysed by CMP/dCMP kinase: Tola_1558.
  2'-Deoxy-5-hydroxymethylcytidine-5'-diphosphate => 2'-Deoxy-5-hydroxymethylcytidine-5'-triphosphate. 2'-Deoxy-5-hydroxymethylcytidine-5'-diphosphate + ATP <=> 2'-Deoxy-5-hydroxymethylcytidine-5'-triphosphate + ADP (R00139, EC 2.7.4.6). Catalysed by nucleoside-diphosphate kinase: Tola_2012.
  Deoxycytidine => Deoxyuridine. Deoxycytidine + H2O <=> Deoxyuridine + Ammonia (R02485, EC 3.5.4.5). Catalysed by cytidine deaminase: Tola_0163.
  dCTP => dUTP. dCTP + H2O <=> dUTP + Ammonia (R02325, EC 3.5.4.13). Catalysed by dCTP deaminase: Tola_1528.
  Cytidine => CMP. GTP + Cytidine <=> GDP + CMP (R00517, EC 2.7.1.48). Catalysed by uridine kinase: Tola_1529.
  Cytidine => CMP. dATP + Cytidine <=> dADP + CMP (R01548). Catalysed by uridine kinase: Tola_1529.
  Cytidine => Uridine. Cytidine + H2O <=> Uridine + Ammonia (R01878, EC 3.5.4.5). Catalysed by cytidine deaminase: Tola_0163.
  Cytidine => CMP. dGTP + Cytidine <=> dGDP + CMP (R02091). Catalysed by uridine kinase: Tola_1529.
  Cytidine => CMP. dCTP + Cytidine <=> dCDP + CMP (R02371). Catalysed by uridine kinase: Tola_1529.
  Cytidine => CMP. dUTP + Cytidine <=> dUDP + CMP (R02372). Catalysed by uridine kinase: Tola_1529.
  CTP => dCTP. CTP + Formate <=> dCTP + CO2 + H2O (R11636, EC 1.1.98.6). Catalysed by ribonucleoside-triphosphate reductase (formate): Tola_0418.
  3'-UMP => Uridine. 3'-UMP + H2O <=> Uridine + Orthophosphate (R01877, EC 3.1.3.6). Catalysed by 5'/3'-nucleotidase: Tola_2737.
  3'-CMP => Cytidine. 3'-CMP + H2O <=> Cytidine + Orthophosphate (R02370, EC 3.1.3.6). Catalysed by 5'/3'-nucleotidase: Tola_2737.

Modules complete in this genome:
  De novo pyrimidine biosynthesis, glutamine (+ PRPP) => UMP (M00051)
  Pyrimidine ribonucleotide biosynthesis, UMP => UDP/UTP,CDP/CTP (M00052)
  Deoxyribonucleotide biosynthesis, ADP/GDP/CDP/UDP => dATP/dGTP/dCTP/dUTP (M00053)
  Pyrimidine deoxyribonucleotide biosynthesis, UDP => dTTP (M00938)
